FAD biosynthesis in Pseudomonas rhizosphaerae

Class: Cofactor biosynthesis. Proteins placed by automatic annotation (unreviewed entries).

Sub-pathway: FAD from FMN
Step 1 of 1: FAD synthase (EC 2.7.7.2); riboflavin kinase (EC 2.7.1.26). Genes: LT40_19765 (A0A089YSV6)
  FMN + ATP + H(+) = FAD + diphosphate [RHEA:17237]
  riboflavin + ATP = FMN + ADP + H(+) [RHEA:14357]
